Nitrogen metabolism in Bifiguratus adelaidae

Class: Energy metabolism. Proteins placed by automatic annotation (unreviewed entries).

Member: glutamate synthase (NADPH) (EC 1.4.1.13); glutamate synthase (NADH) (EC 1.4.1.14). Genes: BZG36_00720 (A0A261Y6V4)
  2 L-glutamate + NADP(+) = L-glutamine + 2-oxoglutarate + NADPH + H(+) [RHEA:15501]
  2 L-glutamate + NAD(+) = L-glutamine + 2-oxoglutarate + NADH + H(+) [RHEA:13753]
